A KEGG organism pathway
Organism: Desulfobacca acetoxidans (Prokaryotes > Bacteria > Thermodesulfobacteriota > Desulfobacca)
Projected from a reference pathway through KEGG orthologs, so not all of it need apply to this organism.
Only part of this genome's gene assignments is listed here.

Reaction sequence 1:
Step 1: Pimeloyl-[acyl-carrier protein] => 8-Amino-7-oxononanoate. Pimeloyl-[acyl-carrier protein] + L-Alanine <=> 8-Amino-7-oxononanoate + Acyl-carrier protein + CO2 (R10124, EC 2.3.1.47). Catalysed by 8-amino-7-oxononanoate synthase: Desac_0522.
Step 2: New starting compound: Pimeloyl-CoA => 8-Amino-7-oxononanoate. Pimeloyl-CoA + L-Alanine <=> 8-Amino-7-oxononanoate + CoA + CO2 (R03210, EC 2.3.1.47). Catalysed by 8-amino-7-oxononanoate synthase: Desac_0522.
Step 3: 8-Amino-7-oxononanoate => 7,8-Diaminononanoate. S-Adenosyl-L-methionine + 8-Amino-7-oxononanoate <=> S-Adenosyl-4-methylthio-2-oxobutanoate + 7,8-Diaminononanoate (R03231, EC 2.6.1.62). Catalysed by adenosylmethionine---8-amino-7-oxononanoate aminotransferase: Desac_1501.
Step 4: 7,8-Diaminononanoate => Dethiobiotin. ATP + 7,8-Diaminononanoate + CO2 <=> ADP + Orthophosphate + Dethiobiotin (R03182, EC 6.3.3.3). Catalysed by dethiobiotin synthetase: Desac_0523.
Step 5: Dethiobiotin => Biotin. Dethiobiotin + Sulfur donor + 2 S-Adenosyl-L-methionine + 2 e- + 2 H+ <=> Biotin + 2 L-Methionine + 2 5'-Deoxyadenosine (R01078, EC 2.8.1.6). Catalysed by biotin synthase: Desac_0524.

Reaction sequence 2 (genes listed for only part of it):
Step 1: Malonyl-[acyl-carrier protein] => Malonyl-[acp] methyl ester. S-Adenosyl-L-methionine + Malonyl-[acyl-carrier protein] <=> S-Adenosyl-L-homocysteine + Malonyl-[acp] methyl ester (R09543, EC 2.1.1.197). Catalysed by malonyl-CoA O-methyltransferase: Desac_0520.
Step 2: Malonyl-[acp] methyl ester => 3-Ketoglutaryl-[acp] methyl ester. Malonyl-[acp] methyl ester + Malonyl-[acyl-carrier protein] <=> 3-Ketoglutaryl-[acp] methyl ester + CO2 + Acyl-carrier protein (R10115, EC 2.3.1.179). Catalysed by 3-oxoacyl-[acyl-carrier-protein] synthase II: Desac_0445, Desac_0553, Desac_1951.
Step 3: 3-Ketoglutaryl-[acp] methyl ester => 3-Hydroxyglutaryl-[acp] methyl ester. 3-Ketoglutaryl-[acp] methyl ester + NADPH + H+ <=> 3-Hydroxyglutaryl-[acp] methyl ester + NADP+ (R10116, EC 1.1.1.100). Catalysed by 3-oxoacyl-[acyl-carrier protein] reductase: Desac_0551.
Step 4: 3-Hydroxyglutaryl-[acp] methyl ester => Enoylglutaryl-[acp] methyl ester. 3-Hydroxyglutaryl-[acp] methyl ester <=> Enoylglutaryl-[acp] methyl ester + H2O (R10117, EC 4.2.1.59). Catalysed by 3-hydroxyacyl-[acyl-carrier-protein] dehydratase: Desac_2716.
Step 5: Enoylglutaryl-[acp] methyl ester => Glutaryl-[acp] methyl ester. Reaction R10118.
Step 6: Glutaryl-[acp] methyl ester => 3-Ketopimeloyl-[acp] methyl ester. Glutaryl-[acp] methyl ester + Malonyl-[acyl-carrier protein] <=> 3-Ketopimeloyl-[acp] methyl ester + CO2 + Acyl-carrier protein (R10119, EC 2.3.1.179). Catalysed by 3-oxoacyl-[acyl-carrier-protein] synthase II: Desac_0445, Desac_0553, Desac_1951.
Step 7: 3-Ketopimeloyl-[acp] methyl ester => 3-Hydroxypimeloyl-[acp] methyl ester. 3-Ketopimeloyl-[acp] methyl ester + NADPH + H+ <=> 3-Hydroxypimeloyl-[acp] methyl ester + NADP+ (R10120, EC 1.1.1.100). Catalysed by 3-oxoacyl-[acyl-carrier protein] reductase: Desac_0551.
Step 8: 3-Hydroxypimeloyl-[acp] methyl ester => Enoylpimeloyl-[acp] methyl ester. 3-Hydroxypimeloyl-[acp] methyl ester <=> Enoylpimeloyl-[acp] methyl ester + H2O (R10121, EC 4.2.1.59). Catalysed by 3-hydroxyacyl-[acyl-carrier-protein] dehydratase: Desac_2716.
Step 9: Enoylpimeloyl-[acp] methyl ester => Pimeloyl-[acyl-carrier protein] methyl ester. Reaction R10122.
Step 10: Pimeloyl-[acyl-carrier protein] methyl ester => Pimeloyl-[acyl-carrier protein]. Pimeloyl-[acyl-carrier protein] methyl ester + H2O <=> Pimeloyl-[acyl-carrier protein] + Methanol (R09725, EC 3.1.1.85). Catalysed by pimeloyl-[acyl-carrier protein] methyl ester esterase: Desac_0521.

Further reactions:
8-Amino-7-(carboxyamino)nonanoate => Dethiobiotin. 8-Amino-7-(carboxyamino)nonanoate + ATP <=> Dethiobiotin + ADP + Orthophosphate (R12934, EC 6.3.3.3). Catalysed by dethiobiotin synthetase: Desac_0523.
Biotin => Biotinyl-5'-AMP. ATP + Biotin <=> Diphosphate + Biotinyl-5'-AMP (R01074, EC 6.3.4.15). Catalysed by BirA family transcriptional regulator, biotin operon repressor / biotin---[acetyl-CoA-carboxylase] ligase: Desac_2875.
Biotinyl-5'-AMP => Holo-[carboxylase]. Biotinyl-5'-AMP + Apo-[carboxylase] <=> AMP + Holo-[carboxylase] (R05145, EC 6.3.4.15). Catalysed by BirA family transcriptional regulator, biotin operon repressor / biotin---[acetyl-CoA-carboxylase] ligase: Desac_2875.

This pathway is Biotin metabolism - Desulfobacca acetoxidans.
KEGG pathway dao00780
Class: Metabolism > Metabolism of cofactors and vitamins

Biotin (vitamin H or vitamin B7) is the essential cofactor of biotin-dependent carboxylases, such as pyruvate carboxylase and acetyl-CoA carboxylase. Mammals cannot synthesize biotin, while in bacteria, fungi, and plants it is synthesized from pimelate thioester through different pathways. In E. coli and many organisms, pimelate thioester is derived from malonyl-ACP. The pathway starts with the methylation to malonyl-ACP methyl ester, followed by the fatty acid chain elongation cycle to form pimeloyl-ACP methyl ester, which is then demethylated to form pimeloyl-ACP. Pimeloyl-ACP is converted to biotin through the final four steps in the biotin bicyclic ring assembly, which are conserved among biotin-producing organisms. In B. subtilis, biotin is derived from pimeloyl-ACP formed by oxidative cleavage of long-chain acyl-ACPs. Some bacteria synthesize biotin from pimeloyl-CoA derived from pimelate. Biotin is covalently attached to biotin-dependent carboxylase by biotin protein ligase, also known as holocarboxylase synthase in mammals, to form an active holocarboxylase. After degradation of the biotinylated carboxylase into biocytin, it is further degraded by biotinidase to release free biotin, which is recycled in holocarboxylase synthesis. Biotin is catabolized by beta-oxidation of the valeric acid side chain or oxidation of sulfur in the heterocyclic ring.

Modules complete in this genome:
Biotin biosynthesis, pimeloyl-ACP/CoA => biotin (M00123)
